Organism: Lactobacillus amylolyticus DSM 11664. Proteins placed by automatic annotation (unreviewed entries).

Sub-pathway: (S)-3-hydroxy-3-methylglutaryl-CoA from (R)-mevalonate
Step 1 of 1: hydroxymethylglutaryl-CoA reductase (EC 1.1.1.88). Genes: mvaA (HMPREF0493_1528, D4YVG7)
  (R)-mevalonate + 2 NAD(+) + CoA = (3S)-3-hydroxy-3-methylglutaryl-CoA + 2 NADH + 2 H(+) [RHEA:14833]

Pathway: (R)-mevalonate degradation (metabolic intermediate metabolism) in Lactobacillus amylolyticus DSM 11664.
